Organism: [Mannheimia] succiniciproducens MBEL55E. Proteins placed by automatic annotation (unreviewed entries).

Other members. Genes: hemY (MS0273, Q65VY0)

Pathway: protoheme biosynthesis (porphyrin-containing compound metabolism) in [Mannheimia] succiniciproducens MBEL55E.
